L-proline biosynthesis in Shewanella halifaxensis HAW-EB4

Class: Amino-acid biosynthesis. Proteins placed by automatic annotation (unreviewed entries).

Sub-pathway: L-proline from L-glutamate 5-semialdehyde
Step 1 of 1: pyrroline-5-carboxylate reductase (EC 1.5.1.2). Genes: proC (Shal_1171, B0TJV3)
  L-proline + NADP(+) = (S)-1-pyrroline-5-carboxylate + NADPH + 2 H(+) [RHEA:14109]
  L-proline + NAD(+) = (S)-1-pyrroline-5-carboxylate + NADH + 2 H(+) [RHEA:14105]
